protein N-glycosylation initial phase (eukaryotic)

Organism: Zea mays Ki3
Source: MaizeGDB_E2P2_Ki3 E2P2 pathway table (computationally predicted pathway/genome database)

Reaction steps:
1. a dolichyl phosphate + UDP-N-acetyl-α-D-glucosamine => N-acetyl-α-D-glucosaminyl-diphosphodolichol + UMP (EC 2.7.8.15; 2.7.8.15-RXN)
   enzyme: UDP-N-acetylglucosamine--dolichyl-phosphate N-acetylglucosaminephosphotransferase, encoded by Zm00029ab114160, Zm00029ab345140
2. N-acetyl-α-D-glucosaminyl-diphosphodolichol + UDP-N-acetyl-α-D-glucosamine => N-acetyl-β-D-glucosaminyl-(1→4)-N-acetyl-α-D-glucosaminyl-diphosphodolichol + H+ + UDP (EC 2.4.1.141; 2.4.1.141-RXN)
   enzyme: N-acetylglucosaminyldiphosphodolichol N-acetylglucosaminyltransferase, encoded by Zm00029ab277760, Zm00029ab286130
3. N-acetyl-β-D-glucosaminyl-(1→4)-N-acetyl-α-D-glucosaminyl-diphosphodolichol + GDP-α-D-mannose => β-D-Man-(1→4)-β-D-GlcNAc-(1→4)-α-D-GlcNAc-diphosphodolichol + H+ + GDP (EC 2.4.1.142; 2.4.1.142-RXN)
   enzyme: chitobiosyldiphosphodolichol beta-mannosyltransferase, encoded by Zm00029ab006520, Zm00029ab051140, Zm00029ab322300, Zm00029ab418840
4. β-D-Man-(1→4)-β-D-GlcNAc-(1→4)-α-D-GlcNAc-diphosphodolichol + GDP-α-D-mannose => α-D-Man-(1→3)-β-D-Man-(1→4)-β-D-GlcNAc-(1→4)-α-D-GlcNAc-diphosphodolichol + H+ + GDP (EC 2.4.1.132; RXN-5462)
   enzyme: GDP-Man:Man1GlcNAc2-PP-dolichol alpha-1,3-mannosyltransferase, encoded by Zm00029ab073910
5. α-D-Man-(1→3)-β-D-Man-(1→4)-β-D-GlcNAc-(1→4)-α-D-GlcNAc-diphosphodolichol + GDP-α-D-mannose => α-D-Man-(1→3)-[α-D-Man-(1→6)]-α-D-Man-(1→4)-β-D-GlcNAc-(1→4)-α-D-GlcNAc-diphosphodolichol + H+ + GDP (EC 2.4.1.257; RXN-5463)
   enzyme: GDP-Man:Man2GlcNAc2-PP-dolichol alpha-1,6-mannosyltransferase, encoded by Zm00029ab073910
6. α-D-Man-(1→3)-[α-D-Man-(1→6)]-α-D-Man-(1→4)-β-D-GlcNAc-(1→4)-α-D-GlcNAc-diphosphodolichol + 2 GDP-α-D-mannose => α-D-Man-(1→2)-α-D-Man-(1→2)-α-D-Man-(1→3)-[α-D-Man-(1→6)]-β-D-Man-(1→4)-β-D-GlcNAc-(1→4)-α-D-GlcNAc-diphosphodolichol + 2 GDP + 2 H+ (EC 2.4.1.131; RXN-5464)
   enzyme: GDP-Man:Man3GlcNAc2-PP-dolichol alpha-1,2-mannosyltransferase, encoded by Zm00029ab031290
7. α-D-Man-(1→2)-α-D-Man-(1→2)-α-D-Man-(1→3)-[α-D-Man-(1→6)]-β-D-Man-(1→4)-β-D-GlcNAc-(1→4)-α-D-GlcNAc-diphosphodolichol [in] => α-D-Man-(1→2)-α-D-Man-(1→2)-α-D-Man-(1→3)-[α-D-Man-(1→6)]-β-D-Man-(1→4)-β-D-GlcNAc-(1→4)-α-D-GlcNAc-diphosphodolichol [out] (RXN-16592)
   no enzyme is linked to this step in the database
8. GDP-α-D-mannose + a dolichyl phosphate => a dolichyl β-D-mannosyl phosphate + GDP (EC 2.4.1.83; 2.4.1.83-RXN)
   enzyme: dolichyl-phosphate beta-D-mannosyltransferase, encoded by Zm00029ab060850, Zm00029ab064730
9. a dolichyl β-D-mannosyl phosphate [in] => a dolichyl β-D-mannosyl phosphate [out] (RXN-16594)
   no enzyme is linked to this step in the database
10. α-D-Man-(1→2)-α-D-Man-(1→2)-α-D-Man-(1→3)-[α-D-Man-(1→6)]-β-D-Man-(1→4)-β-D-GlcNAc-(1→4)-α-D-GlcNAc-diphosphodolichol + a dolichyl β-D-mannosyl phosphate => α-D-Man-(1→2)-α-D-Man-(1→2)-α-D-Man-(1→3)-[α-D-Man-(1→3)-α-D-Man-(1→6)]-β-D-Man-(1→4)-β-D-GlcNAc-(1→4)-α-D-GlcNAc-diphosphodolichol + a dolichyl phosphate + H+ (EC 2.4.1.258; RXN-5466)
   enzyme: dolichyl-P-Man:Man5GlcNAc2-PP-dolichol alpha-1,3-mannosyltransferase, encoded by Zm00029ab126370
   follows step 7
11. α-D-Man-(1→2)-α-D-Man-(1→2)-α-D-Man-(1→3)-[α-D-Man-(1→3)-α-D-Man-(1→6)]-β-D-Man-(1→4)-β-D-GlcNAc-(1→4)-α-D-GlcNAc-diphosphodolichol + a dolichyl β-D-mannosyl phosphate => α-D-Man-(1→2)-α-D-Man-(1→2)-α-D-Man-(1→3)-[α-D-Man-(1→2)-α-D-Man-(1→3)-α-D-Man-(1→6)]-β-D-Man-(1→4)-β-D-GlcNAc-(1→4)-α-D-GlcNAc-diphosphodolichol + a dolichyl phosphate + H+ (EC 2.4.1.259; RXN-5467)
   enzyme: dolichyl-P-Man:Man6GlcNAc2-PP-dolichol alpha-1,2-mannosyltransferase, encoded by Zm00029ab123460, Zm00029ab154340, Zm00029ab238020, Zm00029ab238080
12. α-D-Man-(1→2)-α-D-Man-(1→2)-α-D-Man-(1→3)-[α-D-Man-(1→2)-α-D-Man-(1→3)-α-D-Man-(1→6)]-β-D-Man-(1→4)-β-D-GlcNAc-(1→4)-α-D-GlcNAc-diphosphodolichol + a dolichyl β-D-mannosyl phosphate => α-D-Man-a-(1→2)-α-D-Man-(1→2)-α-D-Man-(1→3)-[α-D-Man-(1→2)-α-D-Man-(1→3)-[α-D-Man-(1→6)]-α-D-Man-(1→6)]-β-D-Man-(1→4)-β-D-GlcNAc-(1→4)-α-D-GlcNAc-diphosphodolichol + a dolichyl phosphate + H+ (EC 2.4.1.260; RXN-5468)
   enzyme: dolichyl-P-Man:Man7GlcNAc2-PP-dolichol alpha-1,6-mannosyltransferase, encoded by Zm00029ab076680, Zm00029ab238020, Zm00029ab447000
13. α-D-Man-a-(1→2)-α-D-Man-(1→2)-α-D-Man-(1→3)-[α-D-Man-(1→2)-α-D-Man-(1→3)-[α-D-Man-(1→6)]-α-D-Man-(1→6)]-β-D-Man-(1→4)-β-D-GlcNAc-(1→4)-α-D-GlcNAc-diphosphodolichol + a dolichyl β-D-mannosyl phosphate => α-D-Man-(1→2)-α-D-Man-(1→2)-α-D-Man-(1→3)-[α-D-Man-(1→2)-α-D-Man-(1→3)-[α-D-Man-(1→2)-α-D-Man-(1→6)]-α-D-Man-(1→6)]-β-D-Man-(1→4)-β-D-GlcNAc-(1→4)-α-D-GlcNAc-diphosphodolichol + a dolichyl phosphate + H+ (EC 2.4.1.261; RXN-5469)
   enzyme: dolichyl-P-Man:Man8GlcNAc2-PP-dolichol alpha-1,2-mannosyltransferase, encoded by Zm00029ab123460, Zm00029ab154340, Zm00029ab238020, Zm00029ab238080
14. a dolichyl phosphate + UDP-α-D-glucose => a dolichyl β-D-glucosyl phosphate + UDP (EC 2.4.1.117; 2.4.1.117-RXN)
   enzyme: dolichyl-phosphate beta-glucosyltransferase, encoded by Zm00029ab064450
15. a dolichyl β-D-glucosyl phosphate [in] => a dolichyl β-D-glucosyl phosphate [out] (RXN-16593)
   no enzyme is linked to this step in the database
16. α-D-Man-(1→2)-α-D-Man-(1→2)-α-D-Man-(1→3)-[α-D-Man-(1→2)-α-D-Man-(1→3)-[α-D-Man-(1→2)-α-D-Man-(1→6)]-α-D-Man-(1→6)]-β-D-Man-(1→4)-β-D-GlcNAc-(1→4)-α-D-GlcNAc-diphosphodolichol + a dolichyl β-D-glucosyl phosphate => α-D-Glc-(1→3)-α-D-Man-(1→2)-α-D-Man-(1→2)-α-D-Man-(1→3)-[α-D-Man-(1→2)-α-D-Man-(1→3)-[α-D-Man-(1→2)-α-D-Man-(1→6)]-α-D-Man-(1→6)]-β-D-Man-(1→4)-β-D-GlcNAc-(1→4)-α-D-GlcNAc-diphosphodolichol + a dolichyl phosphate + H+ (EC 2.4.1.267; RXN-5470)
   enzyme: dolichyl-P-Glc:Man9GlcNAc2-PP-dolichol alpha-1,3-glucosyltransferase, encoded by Zm00029ab016070, Zm00029ab435010
   follows step 13
17. α-D-Glc-(1→3)-α-D-Man-(1→2)-α-D-Man-(1→2)-α-D-Man-(1→3)-[α-D-Man-(1→2)-α-D-Man-(1→3)-[α-D-Man-(1→2)-α-D-Man-(1→6)]-α-D-Man-(1→6)]-β-D-Man-(1→4)-β-D-GlcNAc-(1→4)-α-D-GlcNAc-diphosphodolichol + a dolichyl β-D-glucosyl phosphate => α-D-Glc-(1→3)-α-D-Glc-(1→3)-α-D-Man-(1→2)-α-D-Man-(1→2)-α-D-Man-(1→3)-[α-D-Man-(1→2)-α-D-Man-(1→3)-[α-D-Man-(1→2)-α-D-Man-(1→6)]-α-D-Man-(1→6)]-β-D-Man-(1→4)-β-D-GlcNAc-(1→4)-α-D-GlcNAc-diphosphodolichol + a dolichyl phosphate + H+ (EC 2.4.1.265; RXN-5471)
   enzyme: dolichyl-P-Glc:Glc1Man9GlcNAc2-PP-dolichol alpha-1,3-glucosyltransferase, encoded by Zm00029ab261490
18. α-D-Glc-(1→3)-α-D-Glc-(1→3)-α-D-Man-(1→2)-α-D-Man-(1→2)-α-D-Man-(1→3)-[α-D-Man-(1→2)-α-D-Man-(1→3)-[α-D-Man-(1→2)-α-D-Man-(1→6)]-α-D-Man-(1→6)]-β-D-Man-(1→4)-β-D-GlcNAc-(1→4)-α-D-GlcNAc-diphosphodolichol + a dolichyl β-D-glucosyl phosphate => α-D-Glc-(1→2)-α-D-Glc-(1→3)-α-D-Glc-(1→3)-α-D-Man-(1→2)-α-D-Man-(1→2)-α-D-Man-(1→3)-[α-D-Man-(1→2)-α-D-Man-(1→3)-[α-D-Man-(1→2)-α-D-Man-(1→6)]-α-D-Man-(1→6)]-β-D-Man-(1→4)-β-D-GlcNAc-(1→4)-α-D-GlcNAc-diphosphodolichol + a dolichyl phosphate + H+ (EC 2.4.1.256; RXN-5472)
   enzyme: dolichyl-P-Glc:Glc2Man9GlcNAc2-PP-dolichol alpha-1,2-glucosyltransferase, encoded by Zm00029ab079610
19. α-D-Glc-(1→2)-α-D-Glc-(1→3)-α-D-Glc-(1→3)-α-D-Man-(1→2)-α-D-Man-(1→2)-α-D-Man-(1→3)-[α-D-Man-(1→2)-α-D-Man-(1→3)-[α-D-Man-(1→2)-α-D-Man-(1→6)]-α-D-Man-(1→6)]-β-D-Man-(1→4)-β-D-GlcNAc-(1→4)-α-D-GlcNAc-diphosphodolichol + a [protein]-L-asparagine => a dolichyl diphosphate + Glc3Man9(GlcNAc)2-[protein] [in] + H+ [in] (EC 2.4.99.18; 2.4.1.119-RXN)
   enzyme: dolichyl-diphosphooligosaccharide--protein glycotransferase, encoded by Zm00029ab002650, Zm00029ab042990, Zm00029ab068110, Zm00029ab078120, Zm00029ab098230, Zm00029ab148920, Zm00029ab158390, Zm00029ab307690, Zm00029ab317700, Zm00029ab337680, Zm00029ab380660, Zm00029ab395430, Zm00029ab447820, Zm00029ab452780

Genes (38): Zm00029ab114160, Zm00029ab345140, Zm00029ab277760, Zm00029ab286130, Zm00029ab006520, Zm00029ab051140, Zm00029ab322300, Zm00029ab418840, Zm00029ab073910, Zm00029ab031290, Zm00029ab060850, Zm00029ab064730, Zm00029ab126370, Zm00029ab123460, Zm00029ab154340, Zm00029ab238020, Zm00029ab238080, Zm00029ab076680, Zm00029ab447000, Zm00029ab064450, Zm00029ab016070, Zm00029ab435010, Zm00029ab261490, Zm00029ab079610, Zm00029ab002650, Zm00029ab042990, Zm00029ab068110, Zm00029ab078120, Zm00029ab098230, Zm00029ab148920, Zm00029ab158390, Zm00029ab307690, Zm00029ab317700, Zm00029ab337680, Zm00029ab380660, Zm00029ab395430, Zm00029ab447820, Zm00029ab452780

Identifier: MANNOSYL-CHITO-DOLICHOL-BIOSYNTHESIS
Synonyms: mannosyl-chito-dolichol biosynthesis; eukaryotic N-linked glycosylation initial steps; dolichyl-diphosphooligosaccharide biosynthesis and attachment
Pathway class: Oligosaccharide Biosynthesis; Protein Glycosylation
Linked pathways: Glc3Man9(GlcNAc)2-[protein] -> protein N-glycosylation (yeast) processing in the ER; UDP-α-D-glucose -> UDP-α-D-glucose biosynthesis I; GDP-α-D-mannose -> GDP-mannose biosynthesis; a dolichyl phosphate -> dolichol and dolichyl phosphate biosynthesis
Evidence in the reference record: experimental
References: PMID 11278778, 10336995, 9878760, 16100113, 15615718, 8472892, 3896128

Summary (from the reference record of this pathway):
General Information: Eukaryotes synthesize asparagine-linked glycans using the lipid-linked precursor, dolichyl-diphosphooligosaccharide. Animals, plants, most fungi, Dictyostelium discoideum (slime mold), and Euglena gracilis use this tetradecasaccharide (14-sugar) precursor, although other protists glycosylate the precursor differently [PMID 15665075, 6088086]. The pathway for N-glycosylation is highly conserved. There is sequence similarity between some of the eukaryotic glycosyltransferases and bacterial transferases involved in murein and lipopolysaccharide biosynthesis. In addition, an N-linked protein glycosylation pathway similar to eukaryotes is found in the archaea (reviewed in [PMID 9878760]). The biosynthetic pathway for this lipid-linked precursor begins with the phosphorylation of dolichol, followed by stepwise addition of sugar residues to form the product dolichyl-diphosphooligosaccharide. This pathway is of particular interest in humans, because defects in the glycosyltransferases involved lead to congenital disorders of glycosylation. The genetic analysis of this pathway in a model organism, the budding yeast Saccharomyces cerevisiae, has helped to elucidate the molecular basis of these disorders (reviewed in [PMID 11306275]). Note that in plants, little information is known concerning the biosynthesis of dolichols [PMID 15336563]. Dolichyl phosphate is the essential carrier lipid for glycosyl residues. Each of the glycosyl residues is added by a specific glycosyltransferase, although not all have been defined [PMID 10517826]. Reactions in this pathway without defined or putative enzymes are indicated as hypothetical. The substrate specificity of these enzymes results in a highly ordered assembly of glycosyl residues [PMID 10336995]. Very little information regarding this pathway is available for the species Arabidopsis thaliana.
